Leukotriene B4 biosynthesis in Molossus molossus

Class: Lipid metabolism. Proteins placed by automatic annotation (unreviewed entries).

Member: leukotriene-A4 hydrolase (EC 3.3.2.6). Genes: HJG59_011711 (A0A7J8FZB5)
  leukotriene A4 + H2O = leukotriene B4 [RHEA:22324]
